Vigna unguiculata (part 1 of 2)

Carbohydrate-active enzymes of this genome, by CAZy family (locus or protein name [GenBank protein]).
Taxonomy ID: 3917
Lineage: cellular organisms; Eukaryota; Viridiplantae; Streptophyta; Streptophytina; Embryophyta; Tracheophyta; Euphyllophyta; Spermatophyta; Magnoliopsida; Mesangiospermae; eudicotyledons; Gunneridae; Pentapetalae; rosids; fabids; Fabales; Fabaceae; Papilionoideae; 50 kb inversion clade; NPAAA clade; indigoferoid/millettioid clade; Phaseoleae; Vigna
Glycoside Hydrolases (GH) in 539 proteins; GlycosylTransferases (GT) in 620 proteins; Polysaccharide Lyases (PL) in 34 proteins; Carbohydrate Esterases (CE) in 82 proteins; Auxiliary Activitys (AA) in 52 proteins; Carbohydrate-Binding Modules (CBM) in 117 proteins

GH1 (41): DEO72_LG3g14 [QCD85497.1]; DEO72_LG3g2984 [QCD88437.1]; DEO72_LG5g339 [QCD92277.1]; DEO72_LG3g2990 (fragment) [QCD88442.1]; DEO72_LG4g1030 [QCD90076.1]; DEO72_LG3g2985 (fragment) [QCD88438.1]; DEO72_LG3g2983 (fragment) [QCD88436.1]; DEO72_LG3g2986 (fragment) [QCD88439.1]; DEO72_LG2g419 [QCD80100.1]; DEO72_LG3g181 [QCD85661.1]; DEO72_LG2g2946 [QCD82606.1]; DEO72_LG3g1205 [QCD86680.1]; DEO72_LG3g2988 [QCD88441.1]; DEO72_LG11g1349 (fragment) [QCE14349.1]; DEO72_LG1g739 [QCD77117.1]; DEO72_LG1g700 (fragment) [QCD77078.1]; DEO72_LG10g1528 (fragment) [QCE10300.1]; DEO72_LG6g567 [QCD95870.1]; DEO72_LG10g353 [QCE09134.1]; DEO72_LG10g3183 [QCE11944.1]; DEO72_LG9g1599 [QCE06585.1]; DEO72_LG7g356 [QCD99076.1]; DEO72_LG9g1773 (fragment) [QCE06759.1]; DEO72_LG10g3182 [QCE11943.1]; DEO72_LG10g359 [QCE09140.1]; DEO72_LG10g356 (fragment) [QCE09137.1]; DEO72_LG10g3186 [QCE11947.1]; DEO72_LG10g367 [QCE09148.1]; DEO72_LG10g355 (fragment) [QCE09136.1]; DEO72_LG10g360 [QCE09141.1]; DEO72_LG10g2617 [QCE11384.1]; DEO72_LG6g570 (fragment) [QCD95873.1]; DEO72_LG6g564 [QCD95867.1]; DEO72_LG10g358 (fragment) [QCE09139.1]; DEO72_LG6g492 [QCD95796.1]; DEO72_LG8g2996 [QCE04954.1]; DEO72_LG9g1597 [QCE06583.1]; DEO72_LG10g354 [QCE09135.1]; DEO72_LG10g3185 (fragment) [QCE11946.1]; DEO72_LG10g3184 [QCE11945.1]; DEO72_LG9g1602 (fragment) [QCE06588.1]
GH1+GH1 (5): DEO72_LG3g2982 (fragment) [QCD88435.1]; DEO72_LG3g2987 [QCD88440.1]; DEO72_LG2g34 [QCD79720.1]; DEO72_LG10g362 [QCE09143.1]; DEO72_LG10g357 (fragment) [QCE09138.1]
GH1+GH1+GH1 (1): DEO72_LG10g1144 [QCE09921.1]
GH2 (3): DEO72_LG3g140 [QCD85621.1]; DEO72_LG1g1371 [QCD77744.1]; DEO72_LG9g2367 [QCE07348.1]
GH3 (23): DEO72_LG4g1714 [QCD90754.1]; DEO72_LG4g753 (fragment) [QCD89803.1]; DEO72_LG3g1834 (fragment) [QCD87300.1]; DEO72_LG2g4428 [QCD84078.1]; DEO72_LG5g849 [QCD92780.1]; DEO72_LG3g1836 [QCD87302.1]; DEO72_LG11g2882 [QCE15870.1]; DEO72_LG11g2381 (fragment) [QCE15371.1]; DEO72_LG1g149 [QCD76530.1]; DEO72_LG1g982 [QCD77359.1]; DEO72_LG1g1654 [QCD78025.1]; DEO72_LG7g2793 [QCE01496.1]; DEO72_LG11g322 [QCE13329.1]; DEO72_LG9g1678 [QCE06664.1]; DEO72_LG6g2079 [QCD97369.1]; DEO72_LG6g2071 (fragment) [QCD97361.1]; DEO72_LG5g1866 [QCD93790.1]; DEO72_LG9g3472 [QCE08443.1]; DEO72_LG9g380 [QCE05377.1]; DEO72_LG7g2158 [QCE00867.1]; DEO72_LG6g2995 [QCD98276.1]; DEO72_LG7g1816 [QCE00526.1]; DEO72_LG7g2792 (fragment) [QCE01495.1]
GH5 (23): DEO72_LG2g5075 [QCD84720.1]; DEO72_LG2g5002 [QCD84647.1]; DEO72_LG3g2292 [QCD87752.1]; DEO72_LG2g5434 [QCD85075.1]; DEO72_LG3g2291 (fragment) [QCD87751.1]; DEO72_LG3g2540 [QCD88000.1]; DEO72_LG4g2018 [QCD91055.1]; DEO72_LG11g3644 [QCE16627.1]; DEO72_LG8g2711 [QCE04673.1]; DEO72_LG10g3363 [QCE12122.1]; DEO72_LG8g791 [QCE02776.1]; DEO72_LG7g1808 [QCE00518.1]; DEO72_LG11g150 [QCE13157.1]; DEO72_LG8g1785 [QCE03759.1]; DEO72_LG7g129 [QCD98852.1]; DEO72_LG6g3116 (fragment) [QCD98396.1]; DEO72_LG8g1784 [QCE03758.1]; DEO72_LG5g2858 [QCD94771.1]; DEO72_LG6g3078 [QCD98358.1]; DEO72_LG6g111 [QCD95418.1]; DEO72_LG8g1789 (fragment) [QCE03763.1]; DEO72_LG7g1809 [QCE00519.1]; DEO72_LG10g2677 [QCE11444.1]
GH5+GH5 (1): DEO72_LG9g1346 [QCE06334.1]
GH9 (27): DEO72_LG3g1402 (fragment) [QCD86873.1]; DEO72_LG4g240 (fragment) [QCD89296.1]; DEO72_LG3g914 (fragment) [QCD86393.1]; DEO72_LG2g170 [QCD79852.1]; DEO72_LG3g3567 [QCD89013.1]; DEO72_LG3g3179 [QCD88629.1]; DEO72_LG2g5705 [QCD85345.1]; DEO72_LG3g3565 [QCD89011.1]; DEO72_LG4g184 [QCD89242.1]; DEO72_LG2g2391 (fragment) [QCD82058.1]; DEO72_LG4g2653 [QCD91686.1]; DEO72_LG3g3571 [QCD89017.1]; DEO72_LG1g913 [QCD77290.1]; DEO72_LG11g2451 (fragment) [QCE15440.1]; DEO72_LG11g3700 [QCE16681.1]; DEO72_LG11g2662 [QCE15650.1]; DEO72_LG1g2251 (fragment) [QCD78615.1]; DEO72_LG11g3877 [QCE16858.1]; DEO72_LG1g2731 [QCD79093.1]; DEO72_LG11g3363 [QCE16349.1]; DEO72_LG7g2761 (fragment) [QCE01464.1]; DEO72_LG6g3274 [QCD98552.1]; DEO72_LG9g1630 [QCE06616.1]; DEO72_LG6g2968 (fragment) [QCD98250.1]; DEO72_LG6g40 [QCD95348.1]; DEO72_LG7g3053 [QCE01753.1]; DEO72_LG7g2760 [QCE01463.1]
GH9+CBM49 (2): DEO72_LG2g5482 [QCD85123.1]; DEO72_LG3g3299 [QCD88749.1]
GH13 (4): DEO72_LG1g1913 [QCD78281.1]; DEO72_LG7g35 [QCD98758.1]; DEO72_LG10g3894 [QCE12647.1]; DEO72_LG8g1852 (fragment) [QCE03824.1]
GH14 (11): DEO72_LG3g2424 [QCD87884.1]; DEO72_LG2g1678 [QCD81353.1]; DEO72_LG4g2458 [QCD91493.1]; DEO72_LG4g1902 [QCD90941.1]; DEO72_LG2g5515 [QCD85156.1]; DEO72_LG5g464 [QCD92402.1]; DEO72_LG1g641 [QCD77019.1]; DEO72_LG10g1061 (fragment) [QCE09838.1]; DEO72_LG10g798 [QCE09577.1]; DEO72_LG10g1062 (fragment) [QCE09839.1]; DEO72_LG10g3548 [QCE12306.1]
GH14+GH14 (1): DEO72_LG9g2337 (fragment) [QCE07318.1]
GH16 (32): DEO72_LG2g726 [QCD80405.1]; DEO72_LG4g2405 [QCD91440.1]; DEO72_LG5g109 [QCD92052.1]; DEO72_LG2g723 [QCD80402.1]; DEO72_LG2g623 [QCD80302.1]; DEO72_LG3g2673 [QCD88132.1]; DEO72_LG2g4885 [QCD84530.1]; DEO72_LG2g2605 [QCD82270.1]; DEO72_LG4g434 [QCD89489.1]; DEO72_LG2g5624 [QCD85264.1]; DEO72_LG3g2438 [QCD87898.1]; DEO72_LG4g1788 [QCD90827.1]; DEO72_LG2g725 [QCD80404.1]; DEO72_LG2g1904 [QCD81575.1]; DEO72_LG2g4008 [QCD83661.1]; DEO72_LG1g3261 [QCD79616.1]; DEO72_LG6g1668 [QCD96958.1]; DEO72_LG11g501 [QCE13508.1]; DEO72_LG9g3407 [QCE08378.1]; DEO72_LG9g3446 [QCE08417.1]; DEO72_LG10g808 [QCE09587.1]; DEO72_LG10g2758 (fragment) [QCE11525.1]; DEO72_LG10g2737 [QCE11504.1]; DEO72_LG9g3445 [QCE08416.1]; DEO72_LG11g54 [QCE13061.1]; DEO72_LG9g994 [QCE05985.1]; DEO72_LG9g3408 [QCE08379.1]; DEO72_LG6g2658 (fragment) [QCD97944.1]; DEO72_LG8g839 [QCE02824.1]; DEO72_LG10g598 [QCE09379.1]; DEO72_LG5g2237 [QCD94157.1]; DEO72_LG6g1987 [QCD97277.1]
GH16+GH16 (1): DEO72_LG2g724 [QCD80403.1]
GH17 (29): DEO72_LG3g3374 [QCD88823.1]; DEO72_LG3g2579 [QCD88039.1]; DEO72_LG2g3703 (fragment) [QCD83359.1]; DEO72_LG5g940 (fragment) [QCD92871.1]; DEO72_LG2g963 [QCD80641.1]; DEO72_LG2g3196 (fragment) [QCD82855.1]; DEO72_LG2g3267 (fragment) [QCD82925.1]; DEO72_LG3g464 (fragment) [QCD85943.1]; DEO72_LG2g3195 [QCD82854.1]; DEO72_LG11g1086 (fragment) [QCE14088.1]; DEO72_LG1g601 [QCD76979.1]; DEO72_LG6g1693 [QCD96983.1]; DEO72_LG5g1804 (fragment) [QCD93728.1]; DEO72_LG7g972 [QCD99688.1]; DEO72_LG11g343 [QCE13350.1]; DEO72_LG10g92 [QCE08874.1]; DEO72_LG11g344 [QCE13351.1]; DEO72_LG11g340 [QCE13347.1]; DEO72_LG8g128 [QCE02117.1]; DEO72_LG10g2025 (fragment) [QCE10793.1]; DEO72_LG10g687 [QCE09467.1]; DEO72_LG6g1695 [QCD96985.1]; DEO72_LG5g1790 (fragment) [QCD93714.1]; DEO72_LG9g2543 [QCE07523.1]; DEO72_LG7g2595 [QCE01299.1]; DEO72_LG7g1867 (fragment) [QCE00577.1]; DEO72_LG11g342 [QCE13349.1]; DEO72_LG10g686 [QCE09466.1]; DEO72_LG11g341 [QCE13348.1]
GH17+CBM43 (28): DEO72_LG2g496 [QCD80176.1]; DEO72_LG3g3095 [QCD88546.1]; DEO72_LG2g3197 [QCD82856.1]; DEO72_LG2g155 [QCD79837.1]; DEO72_LG2g5122 [QCD84765.1]; DEO72_LG2g1041 [QCD80719.1]; DEO72_LG4g2215 [QCD91250.1]; DEO72_LG2g5586 [QCD85226.1]; DEO72_LG2g5712 [QCD85352.1]; DEO72_LG1g765 [QCD77143.1]; DEO72_LG1g948 [QCD77325.1]; DEO72_LG11g3184 [QCE16171.1]; DEO72_LG11g3833 [QCE16814.1]; DEO72_LG11g1085 [QCE14087.1]; DEO72_LG11g2318 [QCE15309.1]; DEO72_LG1g1462 [QCD77834.1]; DEO72_LG8g2994 [QCE04952.1]; DEO72_LG10g4146 [QCE12896.1]; DEO72_LG6g3185 [QCD98464.1]; DEO72_LG6g2031 [QCD97321.1]; DEO72_LG7g156 [QCD98878.1]; DEO72_LG5g2022 [QCD93945.1]; DEO72_LG7g2470 [QCE01177.1]; DEO72_LG7g876 [QCD99592.1]; DEO72_LG7g2752 [QCE01455.1]; DEO72_LG10g2684 [QCE11451.1]; DEO72_LG5g2003 [QCD93926.1]; DEO72_LG7g3054 [QCE01754.1]
GH17+CBM43+GH17+CBM43 (2): DEO72_LG2g4798 [QCD84444.1]; DEO72_LG7g862 [QCD99579.1]
GH17+GH17 (1): DEO72_LG11g3208 [QCE16195.1]
GH18 (26): DEO72_LG3g2837 [QCD88295.1]; DEO72_LG2g857 [QCD80536.1]; DEO72_LG3g582 [QCD86061.1]; DEO72_LG2g855 [QCD80534.1]; DEO72_LG4g1309 [QCD90354.1]; DEO72_LG2g854 [QCD80533.1]; DEO72_LG5g992 [QCD92923.1]; DEO72_LG2g2810 [QCD82471.1]; DEO72_LG2g2816 (fragment) [QCD82477.1]; DEO72_LG2g2820 [QCD82481.1]; DEO72_LG3g587 (fragment) [QCD86066.1]; DEO72_LG3g588 [QCD86067.1]; DEO72_LG2g856 [QCD80535.1]; DEO72_LG1g1192 [QCD77567.1]; DEO72_LG5g2766 [QCD94681.1]; DEO72_LG11g156 [QCE13163.1]; DEO72_LG9g3150 [QCE08125.1]; DEO72_LG10g498 (fragment) [QCE09279.1]; DEO72_LG10g501 (fragment) [QCE09282.1]; DEO72_LG7g575 [QCD99294.1]; DEO72_LG5g2767 [QCD94682.1]; DEO72_LG10g500 (fragment) [QCE09281.1]; DEO72_LG10g495 (fragment) [QCE09276.1]; DEO72_LG10g175 [QCE08956.1]; DEO72_LG3g584 (fragment) [QCD86063.1]; DEO72_LG3g580 [QCD86059.1]
GH19 (14): DEO72_LG3g3030 [QCD88482.1]; DEO72_LG2g2468 (fragment) [QCD82134.1]; DEO72_LG2g5437 (fragment) [QCD85078.1]; DEO72_LG2g5319 (fragment) [QCD84961.1]; DEO72_LG4g2145 (fragment) [QCD91181.1]; DEO72_LG2g2471 (fragment) [QCD82137.1]; DEO72_LG9g2193 [QCE07176.1]; DEO72_LG10g4068 [QCE12818.1]; DEO72_LG10g2474 (fragment) [QCE11241.1]; DEO72_LG6g3067 [QCD98347.1]; DEO72_LG11g324 (fragment) [QCE13331.1]; DEO72_LG11g323 [QCE13330.1]; DEO72_LG9g2895 [QCE07874.1]; DEO72_LG4g2146 [QCD91182.1]
GH20 (7): DEO72_LG3g1406 (fragment) [QCD86877.1]; DEO72_LG6g786 [QCD96084.1]; DEO72_LG9g3812 (fragment) [QCE08782.1]; DEO72_LG9g765 [QCE05759.1]; DEO72_LG10g4101 [QCE12851.1]; DEO72_LG9g641 [QCE05636.1]; DEO72_LG6g826 [QCD96124.1]
GH27 (10): DEO72_LG2g4260 (fragment) [QCD83911.1]; DEO72_LG2g5009 [QCD84654.1]; DEO72_LG11g2359 [QCE15349.1]; DEO72_LG7g2734 [QCE01437.1]; DEO72_LG10g3364 [QCE12123.1]; DEO72_LG6g872 (fragment) [QCD96170.1]; DEO72_LG5g3100 [QCD95010.1]; DEO72_LG5g2393 (fragment) [QCD94310.1]; DEO72_LG8g2712 [QCE04674.1]; DEO72_LG11g139 [QCE13146.1]
GH28 (65): DEO72_LG2g335 [QCD80017.1]; DEO72_LG2g534 [QCD80213.1]; DEO72_LG2g2637 [QCD82302.1]; DEO72_LG2g323 [QCD80005.1]; DEO72_LG4g1616 [QCD90659.1]; DEO72_LG4g1018 (fragment) [QCD90066.1]; DEO72_LG2g4134 [QCD83787.1]; DEO72_LG2g2636 [QCD82301.1]; DEO72_LG2g5426 [QCD85067.1]; DEO72_LG5g1146 [QCD93075.1]; DEO72_LG3g3467 [QCD88915.1]; DEO72_LG2g324 [QCD80006.1]; DEO72_LG5g1150 (fragment) [QCD93079.1]; DEO72_LG2g3168 [QCD82827.1]; DEO72_LG11g2235 [QCE15226.1]; DEO72_LG1g699 (fragment) [QCD77077.1]; DEO72_LG1g250 (fragment) [QCD76629.1]; DEO72_LG1g2466 (fragment) [QCD78830.1]; DEO72_LG1g1062 [QCD77438.1]; DEO72_LG1g3030 [QCD79390.1]; DEO72_LG6g2183 [QCD97473.1]; DEO72_LG9g3161 (fragment) [QCE08136.1]; DEO72_LG9g2190 [QCE07173.1]; DEO72_LG8g2624 [QCE04588.1]; DEO72_LG6g3036 [QCD98316.1]; DEO72_LG8g1211 (fragment) [QCE03189.1]; DEO72_LG8g707 [QCE02692.1]; DEO72_LG7g1098 (fragment) [QCD99812.1]; DEO72_LG11g584 [QCE13590.1]; DEO72_LG9g3158 [QCE08133.1]; DEO72_LG6g289 (fragment) [QCD95595.1]; DEO72_LG10g3599 [QCE12357.1]; DEO72_LG11g297 [QCE13304.1]; DEO72_LG9g2151 [QCE07135.1]; DEO72_LG6g288 [QCD95594.1]; DEO72_LG8g2633 (fragment) [QCE04597.1]; DEO72_LG9g268 [QCE05265.1]; DEO72_LG9g2937 (fragment) [QCE07915.1]; DEO72_LG10g1624 [QCE10394.1]; DEO72_LG8g2634 (fragment) [QCE04598.1]; DEO72_LG5g3345 [QCD95252.1]; DEO72_LG9g1632 (fragment) [QCE06618.1]; DEO72_LG10g119 [QCE08901.1]; DEO72_LG10g2124 [QCE10892.1]; DEO72_LG9g2939 (fragment) [QCE07917.1]; DEO72_LG5g2864 [QCD94777.1]; DEO72_LG9g2934 [QCE07912.1]; DEO72_LG6g2974 [QCD98256.1]; DEO72_LG7g2901 [QCE01602.1]; DEO72_LG9g3160 (fragment) [QCE08135.1]; DEO72_LG6g2151 [QCD97441.1]; DEO72_LG6g3064 [QCD98344.1]; DEO72_LG9g2936 [QCE07914.1]; DEO72_LG11g289 [QCE13296.1]; DEO72_LG9g2938 (fragment) [QCE07916.1]; DEO72_LG7g3258 [QCE01957.1]; DEO72_LG6g551 [QCD95854.1]; DEO72_LG11g290 [QCE13297.1]; DEO72_LG5g2693 [QCD94608.1]; DEO72_LG10g101 [QCE08883.1]; DEO72_LG8g2637 (fragment) [QCE04600.1]; DEO72_LG11g44 [QCE13052.1]; DEO72_LG8g2644 (fragment) [QCE04607.1]; DEO72_LG9g3159 (fragment) [QCE08134.1]; DEO72_LG9g1641 [QCE06627.1]
GH28+GH28 (3): DEO72_LG8g2645 (fragment) [QCE04608.1]; DEO72_LG8g2642 (fragment) [QCE04605.1]; DEO72_LG8g2632 (fragment) [QCE04596.1]
GH28+GH28+GH28 (1): DEO72_LG5g2937 (fragment) [QCD94848.1]
GH29 (2): DEO72_LG9g3298 (fragment) [QCE08270.1]; DEO72_LG10g596 [QCE09377.1]
GH29+GH29 (1): DEO72_LG9g3299 (fragment) [QCE08271.1]
GH31 (7): DEO72_LG4g1881 [QCD90920.1]; DEO72_LG4g1879 [QCD90918.1]; DEO72_LG4g1270 [QCD90315.1]; DEO72_LG11g2147 [QCE15138.1]; DEO72_LG1g1024 [QCD77400.1]; DEO72_LG1g1025 [QCD77401.1]; DEO72_LG6g1756 [QCD97046.1]
GH32 (11): DEO72_LG4g2546 [QCD91580.1]; DEO72_LG3g3562 [QCD89008.1]; DEO72_LG2g1586 [QCD81261.1]; DEO72_LG9g862 [QCE05854.1]; DEO72_LG9g861 [QCE05853.1]; DEO72_LG6g122 [QCD95429.1]; DEO72_LG8g258 [QCE02247.1]; DEO72_LG6g2791 (fragment) [QCD98075.1]; DEO72_LG7g414 [QCD99134.1]; DEO72_LG7g415 [QCD99135.1]; DEO72_LG7g419 [QCD99139.1]
GH32+GH32 (1): DEO72_LG10g281 (fragment) [QCE09062.1]
GH33+GH33 (1): DEO72_LG2g758 [QCD80437.1]
GH35 (27): DEO72_LG4g2039 [QCD91076.1]; DEO72_LG2g5223 [QCD84865.1]; DEO72_LG3g3247 [QCD88697.1]; DEO72_LG2g527 [QCD80206.1]; DEO72_LG2g3056 (fragment) [QCD82716.1]; DEO72_LG2g616 [QCD80295.1]; DEO72_LG2g2128 [QCD81798.1]; DEO72_LG3g2787 [QCD88245.1]; DEO72_LG2g615 [QCD80294.1]; DEO72_LG2g772 [QCD80451.1]; DEO72_LG2g3687 [QCD83343.1]; DEO72_LG3g2786 [QCD88244.1]; DEO72_LG11g3931 [QCE16912.1]; DEO72_LG11g2759 [QCE15747.1]; DEO72_LG11g2165 [QCE15156.1]; DEO72_LG11g3934 [QCE16915.1]; DEO72_LG11g3659 [QCE16641.1]; DEO72_LG11g3930 [QCE16911.1]; DEO72_LG11g2164 [QCE15155.1]; DEO72_LG7g111 [QCD98834.1]; DEO72_LG10g1068 [QCE09845.1]; DEO72_LG10g261 [QCE09042.1]; DEO72_LG8g271 [QCE02260.1]; DEO72_LG10g279 (fragment) [QCE09060.1]; DEO72_LG10g545 [QCE09326.1]; DEO72_LG10g278 (fragment) [QCE09059.1]; DEO72_LG11g506 [QCE13513.1]
GH35+GH35 (2): DEO72_LG3g2761 (fragment) [QCD88219.1]; DEO72_LG11g3933 [QCE16914.1]
GH36 (10): DEO72_LG2g942 [QCD80620.1]; DEO72_LG11g1881 [QCE14875.1]; DEO72_LG11g1682 [QCE14678.1]; DEO72_LG1g951 [QCD77328.1]; DEO72_LG11g1882 [QCE14876.1]; DEO72_LG5g3370 [QCD95277.1]; DEO72_LG6g2153 [QCD97443.1]; DEO72_LG9g267 [QCE05264.1]; DEO72_LG6g3019 [QCD98300.1]; DEO72_LG7g3177 [QCE01877.1]
GH37 (1): DEO72_LG2g5522 [QCD85163.1]
GH38 (8): DEO72_LG4g2088 [QCD91124.1]; DEO72_LG2g2416 [QCD82083.1]; DEO72_LG11g1632 [QCE14629.1]; DEO72_LG5g3061 [QCD94971.1]; DEO72_LG6g1627 [QCD96917.1]; DEO72_LG6g1632 (fragment) [QCD96922.1]; DEO72_LG6g1945 (fragment) [QCD97235.1]; DEO72_LG11g443 (fragment) [QCE13450.1]
GH43 (3): DEO72_LG2g1866 [QCD81537.1]; DEO72_LG3g1621 (fragment) [QCD87090.1]; DEO72_LG4g2378 [QCD91413.1]
GH47 (5): DEO72_LG2g652 (fragment) [QCD80331.1]; DEO72_LG1g609 [QCD76987.1]; DEO72_LG9g2596 [QCE07576.1]; DEO72_LG7g2273 [QCE00982.1]; DEO72_LG10g3748 [QCE12503.1]
GH51 (9): DEO72_LG4g841 (fragment) [QCD89889.1]; DEO72_LG6g1865 (fragment) [QCD97155.1]; DEO72_LG6g1832 [QCD97122.1]; DEO72_LG6g1883 [QCD97173.1]; DEO72_LG6g1864 [QCD97154.1]; DEO72_LG9g1163 (fragment) [QCE06152.1]; DEO72_LG6g1830 [QCD97120.1]; DEO72_LG6g1825 [QCD97115.1]; DEO72_LG6g1822 (fragment) [QCD97112.1]
GH63 (2): DEO72_LG2g3725 [QCD83381.1]; DEO72_LG2g3724 (fragment) [QCD83380.1]
GH77 (1): DEO72_LG11g2330 [QCE15321.1]
GH79 (8): DEO72_LG2g907 [QCD80585.1]; DEO72_LG2g916 [QCD80594.1]; DEO72_LG2g1154 [QCD80831.1]; DEO72_LG2g906 [QCD80584.1]; DEO72_LG4g1299 [QCD90344.1]; DEO72_LG2g4670 [QCD84318.1]; DEO72_LG11g973 [QCE13975.1]; DEO72_LG11g712 [QCE13716.1]
GH81 (10): DEO72_LG5g1113 [QCD93042.1]; DEO72_LG5g1110 [QCD93039.1]; DEO72_LG5g1122 (fragment) [QCD93051.1]; DEO72_LG5g1109 [QCD93038.1]; DEO72_LG5g1112 [QCD93041.1]; DEO72_LG8g1866 (fragment) [QCE03837.1]; DEO72_LG10g3905 (fragment) [QCE12658.1]; DEO72_LG10g3904 [QCE12657.1]; DEO72_LG10g3903 [QCE12656.1]; DEO72_LG10g3906 [QCE12659.1]
GH85 (2): DEO72_LG6g3444 [QCD98722.1]; DEO72_LG7g2671 [QCE01374.1]
GH89 (2): DEO72_LG11g834 [QCE13836.1]; DEO72_LG6g298 [QCD95604.1]
GH95 (2): DEO72_LG4g2891 [QCD91922.1]; DEO72_LG9g3511 [QCE08482.1]
GH100 (5): DEO72_LG2g423 [QCD80104.1]; DEO72_LG2g5130 [QCD84772.1]; DEO72_LG6g3128 [QCD98407.1]; DEO72_LG9g2264 [QCE07247.1]; DEO72_LG9g3002 [QCE07979.1]
GH116 (2): DEO72_LG2g19 [QCD79705.1]; DEO72_LG9g2758 [QCE07738.1]
GH123 (1): DEO72_LG11g3617 [QCE16600.1]
GH146 (3): DEO72_LG3g2969 [QCD88422.1]; DEO72_LG3g2967 [QCD88420.1]; DEO72_LG10g387 [QCE09168.1]
GH152 (25): DEO72_LG2g5368 [QCD85010.1]; DEO72_LG5g346 (fragment) [QCD92284.1]; DEO72_LG2g5802 [QCD85442.1]; DEO72_LG5g345 [QCD92283.1]; DEO72_LG4g2081 [QCD91117.1]; DEO72_LG4g2609 [QCD91642.1]; DEO72_LG2g4961 [QCD84606.1]; DEO72_LG5g610 [QCD92544.1]; DEO72_LG5g348 [QCD92286.1]; DEO72_LG3g730 [QCD86209.1]; DEO72_LG3g2888 [QCD88344.1]; DEO72_LG4g2610 [QCD91643.1]; DEO72_LG1g3256 (fragment) [QCD79611.1]; DEO72_LG1g3253 (fragment) [QCD79608.1]; DEO72_LG11g3715 [QCE16696.1]; DEO72_LG11g2440 [QCE15429.1]; DEO72_LG10g2997 [QCE11760.1]; DEO72_LG6g3226 [QCD98505.1]; DEO72_LG9g2028 [QCE07013.1]; DEO72_LG7g174 [QCD98896.1]; DEO72_LG7g173 [QCD98895.1]; DEO72_LG7g2543 [QCE01248.1]; DEO72_LG7g2120 [QCE00829.1]; DEO72_LG9g2032 [QCE07017.1]; DEO72_LG7g1659 [QCE00369.1]
GH152+GH152 (5): DEO72_LG4g2082 [QCD91118.1]; DEO72_LG4g2085 [QCD91121.1]; DEO72_LG3g3261 [QCD88711.1]; DEO72_LG2g2409 [QCD82076.1]; DEO72_LG7g10 (fragment) [QCD98733.1]
GH188 (1): DEO72_LG2g1632 [QCD81307.1]
GHnc (1): DEO72_LG1g1166 [QCD77541.1]
GHnc+CBM43 (1): DEO72_LG4g2367 (fragment) [QCD91402.1]
GT1 (204): DEO72_LG3g369 [QCD85848.1]; DEO72_LG5g750 [QCD92682.1]; DEO72_LG2g223 [QCD79905.1]; DEO72_LG5g755 (fragment) [QCD92687.1]; DEO72_LG4g1760 [QCD90800.1]; DEO72_LG3g1952 [QCD87416.1]; DEO72_LG4g1534 [QCD90577.1]; DEO72_LG5g676 [QCD92609.1]; DEO72_LG2g3634 [QCD83290.1]; DEO72_LG2g2315 [QCD81983.1]; DEO72_LG3g1942 / UGT79B135 [WMX26811.1]; DEO72_LG2g4542 [QCD84192.1]; DEO72_LG2g1817 [QCD81489.1]; DEO72_LG3g2010 [QCD87474.1]; DEO72_LG4g1429 (fragment) [QCD90473.1]; DEO72_LG4g1680 [QCD90720.1]; DEO72_LG2g224 [QCD79906.1]; DEO72_LG4g1761 [QCD90801.1]; DEO72_LG3g752 [QCD86231.1]; DEO72_LG3g2941 [QCD88396.1]; DEO72_LG5g754 [QCD92686.1]; DEO72_LG4g2318 [QCD91353.1]; DEO72_LG4g1160 [QCD90205.1]; DEO72_LG3g1997 [QCD87461.1]; DEO72_LG2g2134 (fragment) [QCD81804.1]; DEO72_LG2g225 [QCD79907.1]; DEO72_LG4g1830 [QCD90869.1]; DEO72_LG4g1681 [QCD90721.1]; DEO72_LG3g2523 [QCD87983.1]; DEO72_LG2g3632 (fragment) [QCD83288.1]; DEO72_LG3g2016 [QCD87480.1]; DEO72_LG2g3272 [QCD82930.1]; DEO72_LG2g3640 [QCD83296.1]; DEO72_LG2g2316 [QCD81984.1]; DEO72_LG3g1996 (fragment) [QCD87460.1]; DEO72_LG5g759 [QCD92691.1]; DEO72_LG4g1682 [QCD90722.1]; DEO72_LG2g222 (fragment) [QCD79904.1]; DEO72_LG5g699 [QCD92632.1]; DEO72_LG3g2017 [QCD87481.1]; DEO72_LG4g2905 [QCD91936.1]; DEO72_LG2g226 [QCD79908.1]; DEO72_LG5g701 [QCD92633.1]; DEO72_LG5g756 (fragment) [QCD92688.1]; DEO72_LG2g3646 [QCD83302.1]; DEO72_LG2g2270 (fragment) [QCD81938.1]; DEO72_LG4g1958 [QCD90996.1]; DEO72_LG2g4543 [QCD84193.1]; DEO72_LG2g3635 [QCD83291.1]; DEO72_LG2g732 [QCD80411.1]; DEO72_LG2g4933 [QCD84578.1]; DEO72_LG3g2018 (fragment) [QCD87482.1]; DEO72_LG1g219 [QCD76598.1]; DEO72_LG1g1170 [QCD77545.1]; DEO72_LG11g2820 (fragment) [QCE15808.1]; DEO72_LG11g1965 (fragment) [QCE14957.1]; DEO72_LG1g178 [QCD76557.1]; DEO72_LG1g1950 [QCD78318.1]; DEO72_LG1g1468 (fragment) [QCD77840.1]; DEO72_LG1g2767 [QCD79128.1]; DEO72_LG1g2766 (fragment) [QCD79127.1]; DEO72_LG1g2775 (fragment) [QCD79136.1]; DEO72_LG1g143 [QCD76524.1]; DEO72_LG1g2785 [QCD79146.1]; DEO72_LG1g146 [QCD76527.1]; DEO72_LG1g147 [QCD76528.1]; DEO72_LG1g102 [QCD76483.1]; DEO72_LG11g1375 [QCE14375.1]; DEO72_LG1g2958 [QCD79319.1]; DEO72_LG1g148 [QCD76529.1]; DEO72_LG1g145 [QCD76526.1]; DEO72_LG11g3919 [QCE16900.1]; DEO72_LG1g1467 (fragment) [QCD77839.1]; DEO72_LG11g1966 (fragment) [QCE14958.1]; DEO72_LG1g1880 (fragment) [QCD78248.1]; DEO72_LG10g1011 [QCE09788.1]; DEO72_LG6g9 (fragment) [QCD95318.1]; DEO72_LG7g2242 [QCE00951.1]; DEO72_LG8g1680 (fragment) [QCE03655.1]; DEO72_LG8g2101 (fragment) [QCE04068.1]; DEO72_LG10g3885 [QCE12638.1]; DEO72_LG5g2493 [QCD94410.1]; DEO72_LG10g2007 [QCE10775.1]; DEO72_LG6g2692 [QCD97978.1]; DEO72_LG10g3644 [QCE12402.1]; DEO72_LG8g2825 (fragment) [QCE04785.1]; DEO72_LG5g2805 [QCD94720.1]; DEO72_LG11g53 [QCE13060.1]; DEO72_LG6g2690 [QCD97976.1]; DEO72_LG10g3294 (fragment) [QCE12054.1]; DEO72_LG9g291 [QCE05288.1]; DEO72_LG8g2627 [QCE04591.1]; DEO72_LG9g286 (fragment) [QCE05283.1]; DEO72_LG10g3890 [QCE12643.1]; DEO72_LG7g1906 [QCE00616.1]; DEO72_LG10g2360 (fragment) [QCE11127.1]; DEO72_LG9g3531 [QCE08502.1]; DEO72_LG10g3151 [QCE11912.1]; DEO72_LG8g1080 [QCE03061.1]; DEO72_LG10g3679 [QCE12435.1]; DEO72_LG8g2822 [QCE04782.1]; DEO72_LG8g718 [QCE02703.1]; DEO72_LG7g3218 [QCE01918.1]; DEO72_LG6g2686 [QCD97972.1]; DEO72_LG8g2830 [QCE04790.1]; DEO72_LG8g2631 (fragment) [QCE04595.1]; DEO72_LG10g3886 (fragment) [QCE12639.1]; DEO72_LG8g2754 [QCE04716.1]; DEO72_LG5g3078 [QCD94988.1]; DEO72_LG7g1900 (fragment) [QCE00610.1]; DEO72_LG10g3788 (fragment) [QCE12543.1]; DEO72_LG5g2492 [QCD94409.1]; DEO72_LG6g2687 [QCD97973.1]; DEO72_LG9g3532 [QCE08503.1]; DEO72_LG5g2501 [QCD94417.1]; DEO72_LG7g2169 [QCE00878.1]; DEO72_LG10g2368 [QCE11135.1]; DEO72_LG9g3717 [QCE08688.1]; DEO72_LG10g3293 (fragment) [QCE12053.1]; DEO72_LG8g2626 [QCE04590.1]; DEO72_LG8g2826 [QCE04786.1]; DEO72_LG5g2804 [QCD94719.1]; DEO72_LG6g2683 [QCD97969.1]; DEO72_LG10g3891 [QCE12644.1]; DEO72_LG5g3082 [QCD94992.1]; DEO72_LG8g1969 (fragment) [QCE03937.1]; DEO72_LG10g1015 / UGT79B139 [QCE09792.1]; DEO72_LG9g289 [QCE05286.1]; DEO72_LG10g378 [QCE09159.1]; DEO72_LG10g1010 / UGT79B134 (fragment) [QCE09787.1]; DEO72_LG5g2620 [QCD94536.1]; DEO72_LG10g2367 [QCE11134.1]; DEO72_LG10g1022 / UGT79B138 [QCE09799.1]; DEO72_LG7g2255 [QCE00964.1]; DEO72_LG10g2332 [QCE11099.1]; DEO72_LG9g3718 [QCE08689.1]; DEO72_LG8g2829 [QCE04789.1]; DEO72_LG6g3343 (fragment) [QCD98621.1]; DEO72_LG6g2688 [QCD97974.1]; DEO72_LG8g2827 (fragment) [QCE04787.1]; DEO72_LG5g1291 (fragment) [QCD93219.1]; DEO72_LG10g3292 [QCE12052.1]; DEO72_LG8g2831 [QCE04791.1]; DEO72_LG6g11 (fragment) [QCD95320.1]; DEO72_LG7g2805 [QCE01507.1]; DEO72_LG7g2244 [QCE00953.1]; DEO72_LG8g244 (fragment) [QCE02233.1]; DEO72_LG6g2105 [QCD97395.1]; DEO72_LG8g2181 [QCE04148.1]; DEO72_LG6g2681 [QCD97967.1]
GT1 (204): DEO72_LG10g1023 / UGT79B133 [QCE09800.1]; DEO72_LG8g1668 (fragment) [QCE03643.1]; DEO72_LG10g3884 [QCE12637.1]; DEO72_LG6g3265 [QCD98543.1]; DEO72_LG8g2529 [QCE04493.1]; DEO72_LG8g2625 [QCE04589.1]; DEO72_LG7g2170 [QCE00879.1]; DEO72_LG6g2684 [QCD97970.1]; DEO72_LG6g2679 [QCD97965.1]; DEO72_LG7g1860 [QCE00570.1]; DEO72_LG5g2803 [QCD94718.1]; DEO72_LG8g2641 [QCE04604.1]; DEO72_LG8g2824 [QCE04784.1]; DEO72_LG11g648 [QCE13653.1]; DEO72_LG10g3997 [QCE12747.1]; DEO72_LG10g2371 [QCE11138.1]; DEO72_LG5g3080 [QCD94990.1]; DEO72_LG9g293 [QCE05290.1]; DEO72_LG10g3289 [QCE12049.1]; DEO72_LG10g3888 [QCE12641.1]; DEO72_LG9g288 [QCE05285.1]; DEO72_LG9g2783 [QCE07763.1]; DEO72_LG9g1190 [QCE06179.1]; DEO72_LG10g3887 (fragment) [QCE12640.1]; DEO72_LG8g1681 (fragment) [QCE03656.1]; DEO72_LG10g3291 [QCE12051.1]; DEO72_LG6g10 (fragment) [QCD95319.1]; DEO72_LG8g2155 [QCE04122.1]; DEO72_LG8g712 [QCE02697.1]; DEO72_LG6g2693 [QCD97979.1]; DEO72_LG9g3116 [QCE08091.1]; DEO72_LG10g2716 [QCE11483.1]; DEO72_LG5g1906 [QCD93830.1]; DEO72_LG6g2689 [QCD97975.1]; DEO72_LG10g2361 [QCE11128.1]; DEO72_LG9g3534 [QCE08505.1]; DEO72_LG10g2359 (fragment) [QCE11126.1]; DEO72_LG8g1667 (fragment) [QCE03642.1]; DEO72_LG7g2735 (fragment) [QCE01438.1]; DEO72_LG6g1649 [QCD96939.1]; DEO72_LG6g2682 [QCD97968.1]; DEO72_LG10g3295 [QCE12055.1]; DEO72_LG5g2571 [QCD94487.1]; DEO72_LG6g2685 [QCD97971.1]; DEO72_LG9g1414 (fragment) [QCE06402.1]; DEO72_LG10g3889 [QCE12642.1]; DEO72_LG6g3266 [QCD98544.1]; DEO72_LG8g2752 [QCE04714.1]; DEO72_LG5g2802 [QCD94717.1]; DEO72_LG6g2680 [QCD97966.1]; DEO72_LG7g2078 (fragment) [QCE00787.1]; DEO72_LG9g292 [QCE05289.1]; DEO72_LG8g2828 [QCE04788.1]; DEO72_LG9g1169 [QCE06158.1]